Organism: Xenopus tropicalis

Inferred computationally, by protein orthology, from the curated human pathway; names of forms and residue numbers follow that pathway's proteins.

Steps in order:

(1) CREB3L3 translocates from the endoplasmic reticulum membrane to the Golgi membrane
Reaction: CREB3L3 [endoplasmic reticulum membrane] -> CREB3L3 [Golgi membrane]
Evidence (PubMed): 16469704, 17875199, 19883396, 16236796
Followed by: step 2

(2) MBTPS1 (S1P) cleaves CREB3L3
Reaction: CREB3L3 -> LOC101733496 (creb3l3)(1-364) + LOC101733496 (creb3l3)(365-461)
Takes place in: Golgi membrane
Catalyst: MBTPS1, serine-type endopeptidase activity (EC 3.4.21.-)
Evidence (PubMed): 16469704, 17875199, 19883396
Followed by: step 3

(3) MBTPS2 (S2P) cleaves CREB3L3
Reaction: LOC101733496 (creb3l3)(1-364) [Golgi membrane] -> LOC101733496 (creb3l3)(324-364) [Golgi membrane] + LOC101733496 (creb3l3)(1-323) [cytosol]
Catalyst: MBTPS2 [Golgi membrane], metalloendopeptidase activity (EC 3.4.24.-)
Evidence (PubMed): 16469704, 17875199
Followed by: step 4

(4) CREB3L3 translocates from the cytosol to the nucleus
Reaction: LOC101733496 (creb3l3)(1-323) [cytosol] -> LOC101733496 (creb3l3)(1-323) [nucleoplasm]
Evidence (PubMed): 17875199, 11353085, 19883396

Genes (3): creb3l3, mbtps1, mbtps2

Pathway: CREB3 factors activate genes
Reactome R-XTR-8874211

Parent pathway: Unfolded Protein Response (UPR)

Evidence (PubMed): 21438114, 21454302, 21711675, 25821458